Molybdopterin biosynthesis in Calidithermus roseus

Class: Cofactor biosynthesis. Proteins placed by automatic annotation (unreviewed entries).

Member: molybdopterin molybdotransferase (EC 2.10.1.1). Genes: moeA (Mrose_02720, A0A399EHT3)
  adenylyl-molybdopterin + molybdate = Mo-molybdopterin + AMP + H(+) [RHEA:35047]
Member: cyclic pyranopterin monophosphate synthase (EC 4.6.1.17). Genes: moaC2 (Mrose_01643, A0A399ESW9)
  (8S)-3',8-cyclo-7,8-dihydroguanosine 5'-triphosphate = cyclic pyranopterin phosphate + diphosphate [RHEA:49580]
Other members. Genes: moaB (Mrose_02022, A0A399EQS2)
